L-methionine biosynthesis via salvage pathway in Jeotgalibacillus proteolyticus

Class: Amino-acid biosynthesis. Proteins placed by automatic annotation (unreviewed entries).

Sub-pathway: S-methyl-5-thio-alpha-D-ribose 1-phosphate from S-methyl-5'-thioadenosine (hydrolase route)
Step 1 of 2: adenosylhomocysteine nucleosidase (EC 3.2.2.9); methylthioadenosine nucleosidase (EC 3.2.2.16). Genes: mtnN (C4B60_05345, A0A2S5GEW6)
  S-methyl-5'-thioadenosine + H2O = 5-(methylsulfanyl)-D-ribose + adenine [RHEA:13617]
  5'-deoxyadenosine + H2O = 5-deoxy-D-ribose + adenine [RHEA:29859]
  S-adenosyl-L-homocysteine + H2O = S-(5-deoxy-D-ribos-5-yl)-L-homocysteine + adenine [RHEA:17805]
Step 2 of 2: S-methyl-5-thioribose kinase (EC 2.7.1.100). Genes: mtnK (C4B60_15135, A0A2S5GAC1)
  5-(methylsulfanyl)-D-ribose + ATP = 5-(methylsulfanyl)-alpha-D-ribose 1-phosphate + ADP + H(+) [RHEA:22312]

Sub-pathway: L-methionine from S-methyl-5-thio-alpha-D-ribose 1-phosphate
Step 1 of 6: S-methyl-5-thioribose-1-phosphate isomerase (EC 5.3.1.23). Genes: mtnA (C4B60_15130, A0A2S5GA25)
  5-(methylsulfanyl)-alpha-D-ribose 1-phosphate = 5-(methylsulfanyl)-D-ribulose 1-phosphate [RHEA:19989]
Step 2 of 6: methylthioribulose 1-phosphate dehydratase (EC 4.2.1.109). Genes: mtnB (C4B60_15155, A0A2S5GA19)
  5-(methylsulfanyl)-D-ribulose 1-phosphate = 5-methylsulfanyl-2,3-dioxopentyl phosphate + H2O [RHEA:15549]
Step 3 of 6: 2,3-diketo-5-methylthiopentyl-1-phosphate enolase (EC 5.3.2.5). Genes: mtnW (C4B60_15145, A0A2S5GAB8)
  5-methylsulfanyl-2,3-dioxopentyl phosphate = 2-hydroxy-5-methylsulfanyl-3-oxopent-1-enyl phosphate [RHEA:18769]
Step 4 of 6: 2-hydroxy-3-keto-5-methylthiopentenyl-1-phosphate phosphatase (EC 3.1.3.87). Genes: mtnX (C4B60_15150, A0A2S5GA45)
  2-hydroxy-5-methylsulfanyl-3-oxopent-1-enyl phosphate + H2O = 1,2-dihydroxy-5-(methylsulfanyl)pent-1-en-3-one + phosphate [RHEA:14481]
Step 5 of 6: acireductone dioxygenase (Fe(2+)-requiring) (EC 1.13.11.54); acireductone dioxygenase (Ni(2+)-requiring) (EC 1.13.11.53). Genes: mtnD (C4B60_15160, A0A2S5GA47)
  1,2-dihydroxy-5-(methylsulfanyl)pent-1-en-3-one + O2 = 4-methylsulfanyl-2-oxobutanoate + formate + 2 H(+) [RHEA:24504]
  1,2-dihydroxy-5-(methylsulfanyl)pent-1-en-3-one + O2 = 3-(methylsulfanyl)propanoate + CO + formate + 2 H(+) [RHEA:14161]
